Protein biosynthesis > ribosome biogenesis > large ribosomal subunit (LSU) > LSU proteome > component eL24
Arabidopsis thaliana, MapMan bin assignment (MapMan store resource 532)

Identifier: 17.1.2.1.26
Parent bin: Protein biosynthesis > ribosome biogenesis > large ribosomal subunit (LSU) > LSU proteome

Genes assigned to this bin (3):
- AT2G44860 (Ribosomal protein L24e family protein)
- RPL24A (ribosomal protein L24)
- STV1 (Ribosomal protein L24e family protein)
